Ribosome 50S subunit in Ideonella dechloratans CCUG 30977

Genome GCF_021049305.1 (Betaproteobacteria); 33 of 33 orthologous groups present.

- RplA, Ribosomal protein L1 (COG0081): LRM40_RS15535 (WP_151123656.1, 235 aa)
- RplB, Ribosomal protein L2 (COG0090): LRM40_RS15465 (WP_022982229.1, 274 aa)
- RplC, Ribosomal protein L3 (COG0087): LRM40_RS15480 (WP_151123649.1, 223 aa)
- RplD, Ribosomal protein L4 (COG0088): LRM40_RS15475 (WP_022982231.1, 206 aa)
- RplE, Ribosomal protein L5 (COG0094): LRM40_RS15420 (WP_026096978.1, 179 aa)
- RplF, Ribosomal protein L6P/L9E (COG0097): LRM40_RS15405 (WP_151123644.1, 177 aa)
- RplI, Ribosomal protein L9 (COG0359): LRM40_RS10915 (WP_151124729.1, 150 aa)
- RplJ, Ribosomal protein L10 (COG0244): LRM40_RS15530 (WP_022979305.1, 173 aa)
- RplK, Ribosomal protein L11 (COG0080): LRM40_RS15540 (WP_022979303.1, 143 aa)
- RplL, Ribosomal protein L7/L12 (COG0222): LRM40_RS15525 (WP_231067581.1, 126 aa)
- RplM, Ribosomal protein L13 (COG0102): LRM40_RS14510 (WP_151125619.1, 142 aa)
- RplN, Ribosomal protein L14 (COG0093): LRM40_RS15430 (WP_022982222.1, 122 aa)
- RplO, Ribosomal protein L15 (COG0200): LRM40_RS15385 (WP_022982213.1, 143 aa)
- RplP, Ribosomal protein L16/L10AE (COG0197): LRM40_RS15445 (WP_151123648.1, 138 aa)
- RplQ, Ribosomal protein L17 (COG0203): LRM40_RS15345 (WP_151123640.1, 130 aa)
- RplR, Ribosomal protein L18 (COG0256): LRM40_RS15400 (WP_022982216.1, 119 aa)
- RplS, Ribosomal protein L19 (COG0335): LRM40_RS12475 (WP_022980450.1, 117 aa)
- RplT, Ribosomal protein L20 (COG0292): LRM40_RS09035 (WP_022981258.1, 118 aa)
- RplU, Ribosomal protein L21 (COG0261): LRM40_RS14060 (WP_022980501.1, 103 aa)
- RplV, Ribosomal protein L22 (COG0091): LRM40_RS15455 (WP_026096979.1, 109 aa)
- RplW, Ribosomal protein L23 (COG0089): LRM40_RS15470 (WP_022982230.1, 103 aa)
- RplX, Ribosomal protein L24 (COG0198): LRM40_RS15425 (WP_151123645.1, 105 aa)
- RplY, Ribosomal protein L25 (general stress protein Ctc) (COG1825): LRM40_RS04145 (WP_151122805.1, 207 aa)
- RpmA, Ribosomal protein L27 (COG0211): LRM40_RS14055 (WP_151122040.1, 86 aa)
- RpmB, Ribosomal protein L28 (COG0227): LRM40_RS06740 (WP_022979438.1, 77 aa)
- RpmC, Ribosomal protein L29 (COG0255): LRM40_RS15440 (WP_151123647.1, 66 aa)
- RpmD, Ribosomal protein L30/L7E (COG1841): LRM40_RS15390 (WP_022982214.1, 61 aa)
- RpmE, Ribosomal protein L31 (COG0254): LRM40_RS12245 (WP_151123552.1, 85 aa)
- RpmF, Ribosomal protein L32 (COG0333): LRM40_RS05405 (WP_022983104.1, 60 aa)
- RpmG, Ribosomal protein L33 (COG0267): LRM40_RS06735 (WP_022979437.1, 56 aa)
- RpmH, Ribosomal protein L34 (COG0230): LRM40_RS17880 (WP_151126018.1, 45 aa)
- RpmI, Ribosomal protein L35 (COG0291): LRM40_RS09030 (WP_022981259.1, 67 aa)
- RpmJ, Ribosomal protein L36 (COG0257): LRM40_RS15370 (WP_026096976.1, 37 aa)
